Tetrahydrofolate biosynthesis in Vreelandella nanhaiensis

Class: Cofactor biosynthesis. Proteins placed by automatic annotation (unreviewed entries).

Sub-pathway: 2-amino-4-hydroxy-6-hydroxymethyl-7,8-dihydropteridine diphosphate from 7,8-dihydroneopterin triphosphate
Step 3 of 4: dihydroneopterin aldolase (EC 4.1.2.25); 7,8-dihydroneopterin epimerase (EC 5.1.99.8). Genes: folB (ELY38_04650, A0A433KVJ5)
  7,8-dihydroneopterin = 6-hydroxymethyl-7,8-dihydropterin + glycolaldehyde [RHEA:10540]
  7,8-dihydroneopterin = 7,8-dihydromonapterin [RHEA:45328]

Sub-pathway: 7,8-dihydrofolate from 2-amino-4-hydroxy-6-hydroxymethyl-7,8-dihydropteridine diphosphate and 4-aminobenzoate
Step 1 of 2: dihydropteroate synthase (EC 2.5.1.15). Genes: folP (ELY38_15460, A0A3S0W1P9)
  (7,8-dihydropterin-6-yl)methyl diphosphate + 4-aminobenzoate = 7,8-dihydropteroate + diphosphate [RHEA:19949]
Step 2 of 2: tetrahydrofolate synthase (EC 6.3.2.17); dihydrofolate synthase (EC 6.3.2.12). Genes: ELY38_12655 (A0A3S0W7Q3)
  (6S)-5,6,7,8-tetrahydrofolyl-(gamma-L-Glu)(n) + L-glutamate + ATP = (6S)-5,6,7,8-tetrahydrofolyl-(gamma-L-Glu)(n+1) + ADP + phosphate + H(+) [RHEA:10580]
  7,8-dihydropteroate + L-glutamate + ATP = 7,8-dihydrofolate + ADP + phosphate + H(+) [RHEA:23584]
  10-formyltetrahydrofolyl-(gamma-L-Glu)(n) + L-glutamate + ATP = 10-formyltetrahydrofolyl-(gamma-L-Glu)(n+1) + ADP + phosphate + H(+) [RHEA:51904]
  (6R)-5,10-methylenetetrahydrofolyl-(gamma-L-Glu)(n) + L-glutamate + ATP = (6R)-5,10-methylenetetrahydrofolyl-(gamma-L-Glu)(n+1) + ADP + phosphate + H(+) [RHEA:51912]

Sub-pathway: 5,6,7,8-tetrahydrofolate from 7,8-dihydrofolate
Step 1 of 1: dihydrofolate reductase (EC 1.5.1.3). Genes: ELY38_07965 (A0A3S0W5G9)
  (6S)-5,6,7,8-tetrahydrofolate + NADP(+) = 7,8-dihydrofolate + NADPH + H(+) [RHEA:15009]

Not placed at a step:
Other members. Genes: folK (ELY38_04655, A0A3S0W787), folK (ELY38_15370, A0A3S0YTA8), folK (ELY38_12050, A0A433KP21)
